EMBL GEMs Olivibacter sitiensis DSM 17696: Amino acids and related molecules
Organism: Olivibacter sitiensis DSM 17696
10 reactions and 7 genes.
The model file names no subsystems; reactions are grouped by the subsystem or pathway that their identifiers have in BiGG, VMH, KEGG or MetaCyc, so a group may be only a fragment of its pathway.

1. Acetylornithine deacetylase (ACODA_1), EC 3.5.1.14, 3.5.1.16
   N2-Acetyl-L-ornithine + H2O => Acetate + L Ornithine  (cytosol)
   Genes: WP_036601961.1

2. Ornithine carbamoyltransferase (OCBT_1), EC 2.1.3.3
   Carbamoyl phosphate + L Ornithine <=> L-Citrulline + H+ + Phosphate  (cytosol)
   Genes: WP_028295977.1

3. Dihydroxy acid dehydratase  2 3 dihydroxy 3 methylpentanoate (DHAD3)
   (R)-2,3-Dihydroxy-3-methylpentanoate => H2O + R 2 Oxo 3 methylpentanoate  (cytosol)

4. Isoleucine dehydrogenase (ILEDHr), EC 1.4.1.20, 1.4.1.9
   H2O + L-Isoleucine + Nicotinamide adenine dinucleotide <=> H+ + Nicotinamide adenine dinucleotide - reduced + Ammonium + R 2 Oxo 3 methylpentanoate  (cytosol)
   Genes: WP_028297092.1

5. Imidazole glycerol 3 phosphate synthase (IG3PS_1), EC 2.4.2.-, 4.1.3.-, 4.3.2.
   L-Glutamine + 5-[(5-phospho-1-deoxyribulos-1-ylamino)methylideneamino]-1-(5-phosphoribosyl)imidazole-4-carboxamide => 5-Amino-1-(5-Phospho-D-ribosyl)imidazole-4-carboxamide + D-erythro-1-(Imidazol-4-yl)glycerol 3-phosphate + L-Glutamate + 2 H+  (cytosol)
   Genes: WP_051293137.1

6. Histidinol phosphate transaminase (HSTPTr), EC 2.6.1.9
   L-Glutamate + 3-(Imidazol-4-yl)-2-oxopropyl phosphate => 2-Oxoglutarate + H+ + L-Histidinol phosphate  (cytosol)
   Genes: WP_028297984.1

7. Methylmalonate semialdehyde dehydrogenase  acylating (MMSDHir)
   Coenzyme A + Nicotinamide adenine dinucleotide + S Methylmalonate semialdehyde => CO2 + Nicotinamide adenine dinucleotide - reduced + Propanoyl-CoA  (cytosol)

8. Tryptophanase  L cysteine (TRPAS1), EC 4.4.1.1, 4.4.1.28, 4.4.1.8
   L-Cysteine + H2O => H+ + Hydrogen sulfide + Ammonium + Pyruvate  (cytosol)
   Genes: WP_028296591.1

9. L methionine S oxide reductase  trdrd (METSR_S1), EC 1.8.4.13, 1.8.4.14
   Reduced thioredoxin + L Methionine S oxide => H2O + L-Methionine + Oxidized thioredoxin  (cytosol)
   Genes: WP_051292611.1

10. L methionine S oxide reductase  H2O2 (METSR_S2)
   Hydrogen peroxide + L-Methionine => H2O + L Methionine S oxide  (cytosol)
   Genes: WP_051292611.1